Carbohydrate-active enzymes of one genome, by CAZy family (JGI protein ids).
Glycoside Hydrolases (GH) in 46 proteins; GlycosylTransferases (GT) in 58 proteins; Carbohydrate Esterases (CE) in 1 proteins; Auxiliary Activitys (AA) in 3 proteins; Carbohydrate-Binding Modules (CBM) in 9 proteins

GH5
  336
  204
  494
  2301
GH13+GH133
  2243
GH15
  1528
GH16
  3767
  4678
GH17
  4012
  4001
GH18
  889
GH28
  2083
GH31
  363
GH32
  3751
GH37
  2527
GH38
  4745
GH47
  1267
  2691
  1362
GH63
  3705
GH65
  4084
GH72
  1735
  1578
  2872
GH72+CBM43
  4003
  4004
  873
GH76
  855
  655
  3752
  854
  853
GH81
  4194
  4147
GH85
  3820
GH92
  2095
GH125
  3650
GH132
  2897
  2206
  2078
GHnc
  3054
  532
  3948
GT1
  4153
  4318
  3906
GT2
  442
  2244
  2332
  3088
  2333
GT3
  195
GT4
  3123
  1518
  79
GT8
  1309
GT15
  1488
  1804
  1306
  2278
  4088
GT20
  4490
  1374
  2802
GT21
  1262
GT22
  3615
  410
  1471
  230
GT24
  2119
GT32
  3687
  3655
GT33
  1414
GT34
  2380
  3675
GT35
  3769
GT39
  1345
  138
  510
  2035
GT48
  874
  240
  4002
GT50
  1089
GT57
  1059
  1966
GT58
  4056
GT59
  1616
GT62
  471
  3578
  4096
GT66
  3713
GT71
  2544
  2173
  1776
  373
  2443
  2986
  2374
  843
GT76
  2531
CE4
  1719
AA1
  826
  1995
  1888
CBM18+GH16
  1834
CBM21
  1670
  4634
CBM48
  2886
  462
CBM48+GH13
  2483

The entry described above is Eremothecium gossypii ATCC 10895 (Ashgo1_1).